L-threonine biosynthesis in Pseudochrobactrum asaccharolyticum

Class: Amino-acid biosynthesis. Proteins placed by automatic annotation (unreviewed entries).

Sub-pathway: L-threonine from L-aspartate
Step 1 of 5: aspartate kinase (EC 2.7.2.4). Genes: DFR47_106211 (A0A366DSQ0)
  L-aspartate + ATP = 4-phospho-L-aspartate + ADP [RHEA:23776]
Step 2 of 5: aspartate-semialdehyde dehydrogenase (EC 1.2.1.11). Genes: asd (DFR47_102754, A0A366E6E1)
  L-aspartate 4-semialdehyde + phosphate + NADP(+) = 4-phospho-L-aspartate + NADPH + H(+) [RHEA:24284]
Step 4 of 5: homoserine kinase (EC 2.7.1.39). Genes: thrB (DFR47_101228, A0A366EA29)
  L-homoserine + ATP = O-phospho-L-homoserine + ADP + H(+) [RHEA:13985]
Step 5 of 5: threonine synthase (EC 4.2.3.1). Genes: DFR47_101236 (A0A366E8K1)
  O-phospho-L-homoserine + H2O = L-threonine + phosphate [RHEA:10840]

Not placed at a step:
Other members. Genes: DFR47_104389 (A0A366E0J4)
